MapMan bin: RNA processing > organelle machinery > RNA modification > C-to-U RNA editing > PPR-type RNA editing factor activities > RNA editing factor (COD1)
Species: Lotus japonicus
Database: MapMan bin assignment (PLAZA 5.0)
Identifier: 16.11.3.3.4.63
Parent bin: RNA processing > organelle machinery > RNA modification > C-to-U RNA editing > PPR-type RNA editing factor activities

Genes assigned to this bin (3):
- Lj2g0008273
- Lj4g0024913
- Lj3g0019798
